2-deoxy-D-ribose 1-phosphate degradation in Thermosediminibacter litoriperuensis

Class: Carbohydrate degradation. Proteins placed by automatic annotation (unreviewed entries).

Sub-pathway: D-glyceraldehyde 3-phosphate and acetaldehyde from 2-deoxy-alpha-D-ribose 1-phosphate
Step 2 of 2: deoxyribose-phosphate aldolase (EC 4.1.2.4). Genes: deoC (LZ11_01614, A0A5S5ANM8)
  2-deoxy-D-ribose 5-phosphate = D-glyceraldehyde 3-phosphate + acetaldehyde [RHEA:12821]
